Organism: Sphingomonas ginsenosidivorax. Proteins placed by automatic annotation (unreviewed entries).

Sub-pathway: heme A from heme O
Step 1 of 1: heme a synthase (EC 1.17.99.9). Genes: ctaA (FSB78_09805, A0A5C6UEM8)
  Fe(II)-heme o + 2 A + H2O = Fe(II)-heme a + 2 AH2 [RHEA:63388]

Pathway: heme A biosynthesis (porphyrin-containing compound metabolism) in Sphingomonas ginsenosidivorax.
